Organism: Microbulbifer marinus. Proteins placed by automatic annotation (unreviewed entries).

Sub-pathway: isocitrate from oxaloacetate
Step 1 of 2: citrate synthase (unknown stereospecificity) (EC 2.3.3.16); citrate (Si)-synthase (EC 2.3.3.1). Genes: SAMN05216562_1214 (A0A1H3WY99)
  oxaloacetate + acetyl-CoA + H2O = citrate + CoA + H(+) [RHEA:16845]
Step 1 of 2: citrate synthase (unknown stereospecificity) (EC 2.3.3.16); citrate (Si)-synthase (EC 2.3.3.1); 2-methylcitrate synthase (EC 2.3.3.5). Genes: SAMN05216562_0366 (A0A1H3VZR5)
  oxaloacetate + acetyl-CoA + H2O = citrate + CoA + H(+) [RHEA:16845]
  propanoyl-CoA + oxaloacetate + H2O = (2S,3S)-2-methylcitrate + CoA + H(+) [RHEA:23780]
Step 2 of 2: aconitate hydratase (EC 4.2.1.3); 2-methylisocitrate dehydratase (EC 4.2.1.99). Genes: SAMN05216562_0257 (A0A1H3VTK0)
  citrate = D-threo-isocitrate [RHEA:10336]
  (2S,3R)-3-hydroxybutane-1,2,3-tricarboxylate = 2-methyl-cis-aconitate + H2O [RHEA:17941]

Sub-pathway: succinate from succinyl-CoA (ligase route)
Step 1 of 1: succinate--CoA ligase (ADP-forming) (EC 6.2.1.5); succinate--CoA ligase (GDP-forming) (EC 6.2.1.4). Genes: sucD (SAMN05216562_1205, A0A1H3WXM1), sucC (SAMN05216562_1206, A0A1H3WYX5)
  succinate + ATP + CoA = succinyl-CoA + ADP + phosphate [RHEA:17661]
  GTP + succinate + CoA = succinyl-CoA + GDP + phosphate [RHEA:22120]

Sub-pathway: fumarate from succinate (eukaryal route)
Step 1 of 1: succinate dehydrogenase (EC 1.3.5.1). Genes: SAMN05216562_1211 (A0A1H3WYL2)
  a quinone + succinate = fumarate + a quinol [RHEA:40523]

Sub-pathway: (S)-malate from fumarate
Step 1 of 1: fumarate hydratase (EC 4.2.1.2). Genes: fumC (SAMN05216562_0132, A0A1H3VNX7)
  (S)-malate = fumarate + H2O [RHEA:12460]

Not placed at a step:
Other members. Genes: SAMN05216562_1212 (A0A1H3X0A0)

Pathway: tricarboxylic acid cycle (carbohydrate metabolism) in Microbulbifer marinus.
